Citrate cycle (TCA cycle) - Kushneria phosphatilytica
KEGG pathway kuy00020
Organism: Kushneria phosphatilytica (Prokaryotes > Bacteria > other Gammaproteobacteria > Kushneria)
Projected from a reference pathway through KEGG orthologs, so not all of it need apply to this organism.
Class: Metabolism > Carbohydrate metabolism

[Citrate cycle (TCA cycle, Krebs cycle) (module M00009, complete in this genome)]
(1) Acetyl-CoA + Oxaloacetate <=> Citrate. Citrate + CoA <=> Acetyl-CoA + H2O + Oxaloacetate (R00351, EC 2.3.3.1). Catalysed by citrate synthase: gltA (FY550_05925).
(2) Citrate <=> Isocitrate. Citrate <=> cis-Aconitate + H2O (R01325, EC 4.2.1.3). Catalysed by aconitate hydratase: FY550_02270, acnA (FY550_13140). Then: Isocitrate <=> cis-Aconitate + H2O (R01900, EC 4.2.1.3). Catalysed by aconitate hydratase: FY550_02270, acnA. Alternatively: Citrate <=> Isocitrate (R01324, EC 4.2.1.3). Catalysed by aconitate hydratase: FY550_02270, acnA.
(3) Isocitrate => 2-Oxoglutarate. Isocitrate + NADP+ <=> Oxalosuccinate + NADPH + H+ (R01899, EC 1.1.1.42). Catalysed by isocitrate dehydrogenase: FY550_11045, FY550_15300. Then: Oxalosuccinate <=> 2-Oxoglutarate + CO2 (R00268, EC 1.1.1.42). Catalysed by isocitrate dehydrogenase: FY550_11045, FY550_15300. Alternatively: Isocitrate + NADP+ <=> 2-Oxoglutarate + CO2 + NADPH + H+ (R00267, EC 1.1.1.42). Catalysed by isocitrate dehydrogenase: FY550_11045, FY550_15300.
(4) 2-Oxoglutarate + Enzyme N6-(lipoyl)lysine => [Dihydrolipoyllysine-residue succinyltransferase] S-succinyldihydrolipoyllysine. 2-Oxoglutarate + Thiamin diphosphate <=> 3-Carboxy-1-hydroxypropyl-ThPP + CO2 (R00621, EC 1.2.4.2). Catalysed by 2-oxoglutarate dehydrogenase E1 component: FY550_05950. Then: 3-Carboxy-1-hydroxypropyl-ThPP + Enzyme N6-(lipoyl)lysine <=> [Dihydrolipoyllysine-residue succinyltransferase] S-succinyldihydrolipoyllysine + Thiamin diphosphate (R03316, EC 1.2.4.2). Catalysed by 2-oxoglutarate dehydrogenase E1 component: FY550_05950. Alternatively: 2-Oxoglutarate + Enzyme N6-(lipoyl)lysine <=> [Dihydrolipoyllysine-residue succinyltransferase] S-succinyldihydrolipoyllysine + CO2 (R01700, EC 1.2.4.2). Catalysed by 2-oxoglutarate dehydrogenase E1 component: FY550_05950.
(5) [Dihydrolipoyllysine-residue succinyltransferase] S-succinyldihydrolipoyllysine <=> Succinyl-CoA + Enzyme N6-(dihydrolipoyl)lysine. Succinyl-CoA + Enzyme N6-(dihydrolipoyl)lysine <=> CoA + [Dihydrolipoyllysine-residue succinyltransferase] S-succinyldihydrolipoyllysine (R02570, EC 2.3.1.61). Catalysed by 2-oxoglutarate dehydrogenase E2 component (dihydrolipoamide succinyltransferase): odhB (FY550_05955).
(6) Enzyme N6-(dihydrolipoyl)lysine <=> Enzyme N6-(lipoyl)lysine. Enzyme N6-(dihydrolipoyl)lysine + NAD+ <=> Enzyme N6-(lipoyl)lysine + NADH + H+ (R07618, EC 1.8.1.4). Catalysed by dihydrolipoyl dehydrogenase: lpdA (FY550_05960).
(7) Succinyl-CoA <=> Succinate. ATP + Succinate + CoA <=> ADP + Orthophosphate + Succinyl-CoA (R00405, EC 6.2.1.5). Catalysed by succinyl-CoA synthetase alpha subunit: sucD (FY550_05970); succinyl-CoA synthetase beta subunit: sucC (FY550_05965).
(8) Succinate <=> Fumarate. Quinone + Succinate <=> Hydroquinone + Fumarate (R02164, EC 1.3.5.1). Catalysed by succinate dehydrogenase flavoprotein subunit: FY550_05940; succinate dehydrogenase iron-sulfur subunit: FY550_05945; succinate dehydrogenase cytochrome b subunit: sdhC (FY550_05930); succinate dehydrogenase membrane anchor subunit: sdhD (FY550_05935).
(9) Fumarate <=> (S)-Malate. (S)-Malate <=> Fumarate + H2O (R01082, EC 4.2.1.2). Catalysed by fumarate hydratase, class I: FY550_02545; fumarate hydratase, class II: FY550_09075.
(10) (S)-Malate => Oxaloacetate. (S)-Malate + Quinone <=> Oxaloacetate + Hydroquinone (R00361, EC 1.1.5.4). Catalysed by malate dehydrogenase (quinone): FY550_11815.

[Pyruvate oxidation, pyruvate => acetyl-CoA (module M00307, complete in this genome)]
(1) Pyruvate + Thiamin diphosphate => 2-(alpha-Hydroxyethyl)thiamine diphosphate. Pyruvate + Thiamin diphosphate <=> 2-(alpha-Hydroxyethyl)thiamine diphosphate + CO2 (R00014, EC 1.2.4.1). Catalysed by pyruvate dehydrogenase E1 component: aceE (FY550_04870).
(2) 2-(alpha-Hydroxyethyl)thiamine diphosphate + Enzyme N6-(lipoyl)lysine <=> [Dihydrolipoyllysine-residue acetyltransferase] S-acetyldihydrolipoyllysine + Thiamin diphosphate (R03270, EC 1.2.4.1). Catalysed by pyruvate dehydrogenase E1 component: aceE.
(3) [Dihydrolipoyllysine-residue acetyltransferase] S-acetyldihydrolipoyllysine <=> Acetyl-CoA + Enzyme N6-(dihydrolipoyl)lysine. Acetyl-CoA + Enzyme N6-(dihydrolipoyl)lysine <=> CoA + [Dihydrolipoyllysine-residue acetyltransferase] S-acetyldihydrolipoyllysine (R02569, EC 2.3.1.12). Catalysed by pyruvate dehydrogenase E2 component (dihydrolipoyllysine-residue acetyltransferase): aceF (FY550_04875).
Alternative to steps 1-3: Pyruvate => Acetyl-CoA. Pyruvate + CoA + NAD+ <=> Acetyl-CoA + CO2 + NADH + H+ (R00209, EC 1.2.1.104). Catalysed by pyruvate dehydrogenase E1 component: aceE; dihydrolipoyl dehydrogenase: lpdA; pyruvate dehydrogenase E2 component (dihydrolipoyllysine-residue acetyltransferase): aceF.
(4) Enzyme N6-(dihydrolipoyl)lysine <=> Enzyme N6-(lipoyl)lysine. Reaction R07618 (lpdA), as in step 6 of module M00009.

[Further reactions]
Oxaloacetate => Phosphoenolpyruvate. ATP + Oxaloacetate <=> ADP + Phosphoenolpyruvate + CO2 (R00341, EC 4.1.1.49). Catalysed by phosphoenolpyruvate carboxykinase (ATP): FY550_11835.

[Modules complete in this genome]
Citrate cycle, first carbon oxidation, oxaloacetate => 2-oxoglutarate (M00010)
Citrate cycle, second carbon oxidation, 2-oxoglutarate => oxaloacetate (M00011)
Citrate cycle (TCA cycle, Krebs cycle) (M00009)
Pyruvate oxidation, pyruvate => acetyl-CoA (M00307)
